Phytohormone action > cytokinin
Triticum turgidum, MapMan bin assignment (PLAZA 5.0)

Identifier: 11.4
Parent bin: Phytohormone action
Child terms with annotated genes: Phytohormone action > cytokinin > biosynthesis (28); Phytohormone action > cytokinin > perception and signal transduction (87); Phytohormone action > cytokinin > conjugation and degradation (34)

Phytohormone action > cytokinin > biosynthesis (28):
TRITD5Bv1G225750, TRITD5Av1G226810, TRITD3Av1G051960, TRITD1Av1G205050, TRITD3Bv1G146720, TRITD5Bv1G181870, TRITD5Bv1G181760, TRITD1Bv1G195160, TRITD1Bv1G101480, TRITD1Av1G098830, TRITD5Av1G131900, TRITD4Av1G226840, TRITD3Av1G175330, TRITD4Av1G208130, TRITD3Av1G168590, TRITD5Bv1G110930, TRITD5Bv1G251600, TRITD4Bv1G010040, TRITD1Av1G227690, TRITD4Bv1G179850, TRITD4Av1G195690, TRITD4Bv1G150900, TRITD5Av1G189820, TRITD2Av1G225360, TRITD5Av1G189970,
TRITD3Bv1G056360, TRITD2Bv1G187620, TRITD5Bv1G181750

Phytohormone action > cytokinin > perception and signal transduction (87):
TRITD3Bv1G238860 TRITD6Av1G052250 TRITD2Av1G189500 TRITD6Bv1G226370 TRITD4Av1G202740 TRITD3Av1G261310 TRITD6Bv1G004410 TRITD4Av1G025180 TRITD5Bv1G193460 TRITD1Bv1G015760 TRITD7Av1G273100 TRITD4Bv1G015000 TRITD2Bv1G155230 TRITD4Av1G215560 TRITD7Bv1G018350 TRITD4Av1G202760 TRITD2Av1G285580 TRITD1Bv1G015950 TRITD7Av1G264870 TRITD4Av1G191460 TRITD4Av1G202730 TRITD4Av1G259450 TRITD4Av1G202700 TRITD6Bv1G004790 TRITD6Av1G192040
TRITD7Bv1G018280 TRITD6Av1G212950 TRITD6Av1G003340 TRITD7Av1G002810 TRITD4Av1G259510 TRITD2Bv1G186170 TRITD1Av1G056550 TRITD4Bv1G145000 TRITD7Bv1G216530 TRITD7Av1G265100 TRITD6Bv1G207690 TRITD4Bv1G002450 TRITD1Bv1G188220 TRITD4Bv1G167150 TRITD7Av1G265160 TRITD4Bv1G002400 TRITD4Av1G202720 TRITD1Bv1G064900 TRITD4Av1G202810 TRITD7Av1G273010 TRITD1Bv1G015800 TRITD4Av1G202690 TRITD6Av1G211490 TRITD6Bv1G064260 TRITD4Bv1G002410
TRITD6Av1G140740 TRITD5Bv1G244730 TRITD7Av1G264880 TRITD3Bv1G161580 TRITD4Av1G007010 TRITD3Bv1G264450 TRITD7Bv1G018330 TRITD3Bv1G256000 TRITD6Av1G225840 TRITD1Av1G015910 TRITD4Av1G202710 TRITD3Av1G246370 TRITD4Av1G202790 TRITD1Av1G198630 TRITD5Av1G100390 TRITD7Bv1G211520 TRITD5Bv1G083500 TRITD7Bv1G211440 TRITD7Av1G261590 TRITD7Bv1G216470 TRITD1Bv1G016640 TRITD7Bv1G216060 TRITD1Bv1G015990 TRITD7Av1G273040 TRITD7Bv1G211480
TRITD7Bv1G225240 TRITD3Bv1G217490 TRITD3Av1G182390 TRITD4Bv1G002110 TRITD3Av1G261400 TRITD6Bv1G183020 TRITD2Av1G223890 TRITD7Av1G044600 TRITD3Av1G230860 TRITD2Bv1G253260 TRITD7Bv1G216030 TRITD4Bv1G002310

Phytohormone action > cytokinin > conjugation and degradation (34):
TRITD1Av1G102510, TRITD1Av1G151700, TRITD1Bv1G103940, TRITD1Bv1G140590, TRITD2Av1G036050, TRITD2Av1G224130, TRITD2Av1G241750, TRITD2Av1G241780, TRITD2Av1G241790, TRITD2Av1G241850, TRITD2Av1G263380, TRITD2Bv1G046300, TRITD2Bv1G186440, TRITD2Bv1G202540, TRITD2Bv1G202650, TRITD2Bv1G202690, TRITD2Bv1G225900, TRITD3Av1G048300, TRITD3Av1G048340, TRITD3Av1G198420, TRITD3Av1G264650, TRITD3Bv1G042940, TRITD3Bv1G059760, TRITD3Bv1G059800, TRITD3Bv1G059810,
TRITD3Bv1G066620, TRITD3Bv1G181210, TRITD3Bv1G258630, TRITD6Av1G085800, TRITD6Bv1G090080, TRITD7Av1G197230, TRITD7Av1G272410, TRITD7Bv1G148300, TRITD7Bv1G224940
